Regulon: evm.TU.supercontig_78.40 targets
Species: Carica papaya
Database: PlantRegMap
Method: promoter scan with the factor's binding motif, no further support

Genes with the motif in their promoter (369):
evm.TU.contig_36103, evm.TU.supercontig_89.58, evm.TU.supercontig_234.6, evm.TU.supercontig_107.29, gevm.TU.contig_32558.1, evm.TU.supercontig_9.3, evm.TU.supercontig_55.133, evm.TU.supercontig_36.157, evm.TU.supercontig_263.6, evm.TU.supercontig_110.44, evm.TU.contig_32646, evm.TU.supercontig_37.112, evm.TU.supercontig_62.114, evm.TU.supercontig_85.86, evm.TU.supercontig_3.304, evm.TU.supercontig_2514.1, evm.TU.supercontig_7.154, evm.TU.supercontig_89.69, evm.TU.supercontig_18.230, evm.TU.supercontig_418.3, evm.TU.supercontig_1.189, evm.TU.supercontig_451.3, evm.TU.supercontig_399.1, evm.TU.supercontig_123.33, evm.TU.supercontig_142.20,
evm.TU.supercontig_107.30, evm.TU.supercontig_74.66, evm.TU.supercontig_51.95, evm.TU.supercontig_26.81, evm.TU.supercontig_67.23, evm.TU.contig_39738, evm.TU.supercontig_1453.1, evm.TU.supercontig_30.16, evm.TU.supercontig_6.269, evm.TU.supercontig_12.204, evm.TU.supercontig_116.87, evm.TU.supercontig_1639.1, evm.TU.supercontig_59.6, evm.TU.supercontig_7.227, evm.TU.supercontig_130.51, evm.TU.supercontig_26.109, evm.TU.supercontig_27.239, evm.TU.contig_45182, evm.TU.supercontig_5007.2, evm.TU.supercontig_55.177, evm.TU.supercontig_133.28, evm.TU.contig_45133, evm.TU.supercontig_60.32, evm.TU.supercontig_26.6, evm.TU.supercontig_56.114,
evm.TU.supercontig_33.4, evm.TU.supercontig_38.52, evm.TU.supercontig_85.56, evm.TU.supercontig_327.5, evm.TU.contig_34455, evm.TU.supercontig_50.23, evm.TU.supercontig_157.32, evm.TU.supercontig_10.115, gevm.TU.contig_30366.1, evm.TU.supercontig_8.133, evm.TU.supercontig_59.12, evm.TU.supercontig_17.84, evm.TU.supercontig_9.339, evm.TU.supercontig_81.156, evm.TU.supercontig_90.42, evm.TU.supercontig_363.2, evm.TU.supercontig_776.1, evm.TU.supercontig_2.250, evm.TU.supercontig_50.138, evm.TU.supercontig_12.94, evm.TU.supercontig_119.25, evm.TU.supercontig_8.271, evm.TU.supercontig_84.97, evm.TU.supercontig_76.9, evm.TU.supercontig_44.34,
evm.TU.supercontig_6.66, evm.TU.supercontig_82.35, evm.TU.supercontig_1182.1, evm.TU.supercontig_977.3, evm.TU.supercontig_185.10, evm.TU.supercontig_63.4, evm.TU.supercontig_57.7, evm.TU.supercontig_8.134, evm.TU.supercontig_73.41, evm.TU.supercontig_23.9, evm.TU.supercontig_0.116, gevm.TU.contig_31610.1, evm.TU.supercontig_17.65, evm.TU.contig_45989, evm.TU.supercontig_128.61, evm.TU.supercontig_59.106, evm.TU.supercontig_235.12, evm.TU.supercontig_2225.1, evm.TU.supercontig_97.31, gevm.TU.contig_28309.2, evm.TU.supercontig_28.81, evm.TU.supercontig_30.101, evm.TU.contig_40876, evm.TU.supercontig_91.51, evm.TU.supercontig_131.40,
evm.TU.supercontig_124.9, evm.TU.supercontig_86.14, evm.TU.supercontig_0.11, evm.TU.supercontig_1.244, evm.TU.supercontig_2.25, evm.TU.supercontig_195.5, evm.TU.supercontig_2720.1, evm.TU.supercontig_211.22, evm.TU.supercontig_229.16, evm.TU.supercontig_26.3, evm.TU.supercontig_547.1, evm.TU.supercontig_40.32, evm.TU.contig_32339, evm.TU.contig_32354, evm.TU.supercontig_69.51, evm.TU.supercontig_5.338, evm.TU.supercontig_116.27, evm.TU.supercontig_34.98, evm.TU.supercontig_177.24, evm.TU.supercontig_1097.1, evm.TU.supercontig_48.206, evm.TU.supercontig_9.190, evm.TU.supercontig_5.69, evm.TU.supercontig_24.75, evm.TU.supercontig_40.86,
evm.TU.supercontig_918.1, evm.TU.contig_41620, evm.TU.supercontig_146.9, evm.TU.supercontig_8.265, evm.TU.supercontig_209.30, evm.TU.supercontig_87.41, evm.TU.supercontig_48.193, evm.TU.supercontig_95.40, evm.TU.contig_38313, evm.TU.supercontig_136.82, evm.TU.supercontig_27.129, evm.TU.supercontig_3.366, evm.TU.supercontig_36.120, evm.TU.supercontig_90.32, evm.TU.supercontig_1110.1, evm.TU.supercontig_14.184, evm.TU.supercontig_89.44, evm.TU.supercontig_87.46, evm.TU.supercontig_108.78, evm.TU.supercontig_42.99, evm.TU.supercontig_155.7, evm.TU.supercontig_142.52, evm.TU.supercontig_107.24, evm.TU.supercontig_5.128, evm.TU.supercontig_25.160,
evm.TU.supercontig_56.4, evm.TU.supercontig_50.24, evm.TU.supercontig_47.77, evm.TU.supercontig_106.57, evm.TU.supercontig_268.1, evm.TU.supercontig_6.353, evm.TU.supercontig_190.33, evm.TU.supercontig_64.95, evm.TU.contig_34989, evm.TU.supercontig_48.167, evm.TU.supercontig_3.352, evm.TU.supercontig_107.53, evm.TU.supercontig_27.2, evm.TU.supercontig_8.156, evm.TU.supercontig_201.8, evm.TU.supercontig_80.95, evm.TU.supercontig_47.14, evm.TU.supercontig_9.319, evm.TU.supercontig_173.12, evm.TU.supercontig_27.141, evm.TU.supercontig_211.24, evm.TU.supercontig_181.25, evm.TU.supercontig_277.10, evm.TU.supercontig_72.37, evm.TU.supercontig_8.29,
evm.TU.supercontig_6.199, evm.TU.supercontig_59.15, evm.TU.supercontig_63.29, evm.TU.supercontig_198.40, evm.TU.contig_45109, evm.TU.supercontig_171.11, evm.TU.supercontig_59.9, evm.TU.supercontig_130.69, evm.TU.supercontig_130.23, evm.TU.supercontig_84.42, evm.TU.supercontig_95.10, evm.TU.contig_47972, evm.TU.supercontig_87.112, evm.TU.supercontig_15.107, evm.TU.supercontig_131.41, evm.TU.supercontig_776.2, evm.TU.supercontig_932.2, evm.TU.supercontig_1802.2, evm.TU.supercontig_44.84, evm.TU.supercontig_9.206, evm.TU.supercontig_46.91, evm.TU.supercontig_57.18, evm.TU.supercontig_44.18, evm.TU.supercontig_12.290, gevm.TU.contig_34179.2,
evm.TU.supercontig_153.1, evm.TU.supercontig_42.119, evm.TU.supercontig_36.72, evm.TU.supercontig_24.47, evm.TU.supercontig_36.119, evm.TU.supercontig_13.249, evm.TU.supercontig_99.34, evm.TU.supercontig_19.250, evm.TU.supercontig_140.24, evm.TU.supercontig_33.3, evm.TU.supercontig_188.15, evm.TU.contig_35461, evm.TU.supercontig_2.65, evm.TU.supercontig_81.150, evm.TU.supercontig_19.87, evm.TU.supercontig_9.320, evm.TU.supercontig_263.28, evm.TU.supercontig_752.2, evm.TU.supercontig_10.45, gevm.TU.contig_28770.3, evm.TU.supercontig_43.77, evm.TU.supercontig_47.61, evm.TU.supercontig_228.16, evm.TU.supercontig_211.16, evm.TU.supercontig_9.348,
evm.TU.supercontig_3016.1, evm.TU.supercontig_81.122, evm.TU.supercontig_4.136, evm.TU.supercontig_4.126, gevm.TU.contig_27553.2, evm.TU.supercontig_87.114, evm.TU.supercontig_21.82, evm.TU.supercontig_41.56, evm.TU.supercontig_40.16, evm.TU.supercontig_96.14, evm.TU.supercontig_3060.1, evm.TU.supercontig_158.16, evm.TU.supercontig_904.6, evm.TU.contig_35504, evm.TU.supercontig_42.9, evm.TU.supercontig_61.4, evm.TU.supercontig_149.15, evm.TU.supercontig_6.297, evm.TU.supercontig_3055.1, evm.TU.contig_42382, evm.TU.supercontig_222.11, evm.TU.supercontig_87.115, evm.TU.supercontig_245.1, evm.TU.supercontig_64.39, evm.TU.supercontig_9.83,
evm.TU.supercontig_587.2, evm.TU.supercontig_75.20, evm.TU.supercontig_109.34, evm.TU.supercontig_56.34, evm.TU.supercontig_675.1, evm.TU.supercontig_75.99, evm.TU.supercontig_31.104, evm.TU.supercontig_2226.1, evm.TU.supercontig_26.71, evm.TU.supercontig_21.202, evm.TU.supercontig_5.88, evm.TU.supercontig_30.7, evm.TU.supercontig_209.23, evm.TU.supercontig_67.75, evm.TU.supercontig_294.1, evm.TU.supercontig_2.224, evm.TU.supercontig_30.40, evm.TU.supercontig_164.8, evm.TU.supercontig_24.95, evm.TU.supercontig_9.37, evm.TU.supercontig_69.2, evm.TU.supercontig_85.31, evm.TU.supercontig_8.120, evm.TU.supercontig_142.50, evm.TU.supercontig_6.218,
evm.TU.supercontig_79.8, evm.TU.supercontig_6.170, evm.TU.supercontig_83.30, evm.TU.supercontig_189.36, evm.TU.supercontig_57.78, evm.TU.contig_43827, evm.TU.supercontig_14.193, evm.TU.supercontig_37.40, evm.TU.supercontig_486.3, evm.TU.supercontig_21.26, evm.TU.supercontig_80.79, evm.TU.supercontig_25.168, evm.TU.supercontig_19.249, evm.TU.supercontig_88.58, gevm.TU.contig_31884.2, evm.TU.supercontig_8.320, evm.TU.supercontig_3.114, evm.TU.supercontig_26.108, evm.TU.supercontig_39.78, evm.TU.supercontig_8968.1, evm.TU.supercontig_3.443, evm.TU.contig_38580, evm.TU.supercontig_107.52, evm.TU.supercontig_71.55, evm.TU.supercontig_18.26,
evm.TU.supercontig_16.69, evm.TU.supercontig_86.4, evm.TU.supercontig_496.1, evm.TU.supercontig_30.45, evm.TU.supercontig_7.7, evm.TU.supercontig_21.181, evm.TU.supercontig_62.70, evm.TU.supercontig_269.2, evm.TU.supercontig_21.55, evm.TU.supercontig_123.15, evm.TU.supercontig_42.156, evm.TU.supercontig_26.306, evm.TU.supercontig_20.178, evm.TU.supercontig_73.2, evm.TU.supercontig_6.385, evm.TU.supercontig_155.13, evm.TU.contig_46547, evm.TU.supercontig_52.12, evm.TU.supercontig_119.4, evm.TU.supercontig_62.63, evm.TU.supercontig_1950.1, evm.TU.supercontig_138.42, evm.TU.supercontig_27.147, evm.TU.supercontig_3.113, evm.TU.supercontig_79.20,
evm.TU.supercontig_42.100, evm.TU.supercontig_123.1, evm.TU.supercontig_148.27, evm.TU.supercontig_31.102, evm.TU.supercontig_6.270, evm.TU.supercontig_29.158, evm.TU.contig_33382, evm.TU.supercontig_148.26, evm.TU.supercontig_235.10, evm.TU.supercontig_20.15, gevm.TU.contig_28699.1, evm.TU.supercontig_235.20, evm.TU.supercontig_202.18, evm.TU.supercontig_158.5, evm.TU.contig_47404, evm.TU.supercontig_84.53, evm.TU.supercontig_373.4, evm.TU.supercontig_48.192, evm.TU.supercontig_229.2, evm.TU.supercontig_363.1, evm.TU.supercontig_13.198, evm.TU.supercontig_18.115, evm.TU.contig_46822, evm.TU.supercontig_3.20, evm.TU.supercontig_8.28,
evm.TU.supercontig_62.6, evm.TU.supercontig_48.142, gevm.TU.contig_33129.1, evm.TU.supercontig_17.164, evm.TU.supercontig_26.174, evm.TU.supercontig_132.43, evm.TU.supercontig_112.57, evm.TU.supercontig_25.77, evm.TU.contig_45157, evm.TU.supercontig_21.108, evm.TU.supercontig_1123.2, evm.TU.supercontig_63.15, evm.TU.supercontig_43.153, evm.TU.supercontig_142.57, evm.TU.supercontig_1944.1, evm.TU.supercontig_211.5, evm.TU.supercontig_4.14, evm.TU.contig_35313, evm.TU.supercontig_1026.1
